Thymidylate biosynthesis in Nitrososphaera viennensis EN76

Genome GCF_000698785.1 (Nitrososphaerota); 4 of 7 orthologous groups present.

- NrdD, Anaerobic ribonucleoside-triphosphate reductase (COG1328; EC 1.1.98.6): NVIE_RS09735 (WP_227717552.1, 918 aa), NVIE_RS09740 (WP_075055080.1, 711 aa)
- Dut2, Dimeric dUTPase (COG4508; EC 3.6.1.23): NVIE_RS02060 (WP_075053796.1, 109 aa)
- ThyX, Thymidylate synthase, FAD-dependent (COG1351; EC 2.1.1.148): NVIE_RS00645 (WP_075053551.1, 552 aa)
- Tmk, Thymidylate kinase (COG0125; EC 2.7.4.9): NVIE_RS09990 (WP_227717340.1, 252 aa), NVIE_RS09995 (WP_227717341.1, 240 aa), NVIE_RS13355 (WP_084790850.1, 199 aa)
Not found in this genome: Dcd (COG0717), Dut (COG0756), ThyA (COG0207)
